Organism: Calamus simplicifolius
Source: MapMan bin assignment (PLAZA 5.0)

Genes assigned to this bin (1):
- CALSI_Maker00042986

MapMan bin: Protein biosynthesis > ribosome biogenesis > large ribosomal subunit (LSU) > LSU processome > pre-60S ribosomal subunit nuclear assembly > PES-BOP1-WDR12 (PeBoW) complex > component BOP1
Identifier: 17.1.2.2.1.10.2
Parent bin: Protein biosynthesis > ribosome biogenesis > large ribosomal subunit (LSU) > LSU processome > pre-60S ribosomal subunit nuclear assembly > PES-BOP1-WDR12 (PeBoW) complex
